Murein Biosynthesis in Neisseria weaveri NCTC13585
Subsystem of EMBL GEMs Neisseria weaveri NCTC13585, a genome-scale metabolic model of Neisseria weaveri NCTC13585. It holds 11 reactions and 7 genes.
The model file names no subsystems; reactions are grouped by the subsystem or pathway that their identifiers have in BiGG, VMH, KEGG or MetaCyc, so a group may be only a fragment of its pathway.

- H2O + Two linked disacharide pentapeptide and tripeptide murein units (uncrosslinked, middle of chain) => D-Alanine + Two linked disacharide tetrapeptide and tripeptide murein units (uncrosslinked, middle of chain) in the periplasm. Murein D,D-carboxypeptidase (murein5p3p) (periplasm) (EC 3.4.16.4), encoded by WP_064130641.1 or WP_064130710.1.
- 2 Undecaprenyl-diphospho-N-acetylmuramoyl-(N-acetylglucosamine)-L-ala-D-glu-meso-2,6-diaminopimeloyl-D-ala-D-ala [cytosol] => 2 H+ [cytosol] + 2 Undecaprenyl diphosphate [cytosol] + Two linked disacharide pentapeptide murein units (uncrosslinked, middle of chain) [periplasm]. Murein polymerizing transglycosylase, encoded by WP_064130653.1 or (WP_004284462.1 and WP_064130653.1).
- Two linked disacharide pentapeptide murein units (uncrosslinked, middle of chain) => D-Alanine + Two disacharide linked murein units, pentapeptide crosslinked tetrapeptide (A2pm->D-ala) (middle of chain) in the periplasm. Murein crosslinking transpeptidase 1A:(A2pm->D-ala) (periplasm), encoded by WP_004283230.1 or WP_004284702.1 or WP_064130653.1.
- H2O + Two disacharide linked murein units, pentapeptide crosslinked tetrapeptide (A2pm->D-ala) (middle of chain) => D-Alanine + Two disacharide linked murein units, tetrapeptide corsslinked tetrapeptide (A2pm->D-ala) (middle of chain) in the periplasm. Murein D,D-carboxypeptidase (murein5px4p) (periplasm) (EC 3.4.16.4), encoded by WP_064130641.1 or WP_064130710.1.
- Two linked disacharide pentapeptide murein units (uncrosslinked, middle of chain) => D-Alanyl-D-alanine + Two disacharide linked murein units, pentapeptide corsslinked tripeptide (A2pm->A2pm) (middle of chain) in the periplasm. Murein crosslinking transpeptidase 1B:(A2pm->A2pm) (periplasm), encoded by WP_064130653.1.
- H2O + Two disacharide linked murein units, pentapeptide corsslinked tripeptide (A2pm->A2pm) (middle of chain) => D-Alanyl-D-alanine + Two disacharide linked murein units, tripeptide crosslinked tripeptide (A2pm->A2pm) (middle of chain) in the periplasm. Murein L,D-carboxypeptidase (murein5px3p) (periplasm) (EC 3.4.17.13), no gene assigned.
- H2O + Two linked disacharide pentapeptide murein units (uncrosslinked, middle of chain) => D-Alanine + Two linked disacharide pentapeptide and tetrapeptide murein units (uncrosslinked, middle of chain) in the periplasm. Murein D,D-carboxypeptidase (murein5p5p) (periplasm) (EC 3.4.16.4), encoded by WP_064130641.1 or WP_064130710.1.
- H2O + Two linked disacharide pentapeptide and tetrapeptide murein units (uncrosslinked, middle of chain) => D-Alanine + Two linked disacharide tetrapeptide murein units (uncrosslinked, middle of chain) in the periplasm. Murein D,D-carboxypeptidase (murein5p4p) (periplasm) (EC 3.4.16.4), encoded by WP_064130641.1 or WP_064130710.1.
- Undecaprenyl-diphospho-N-acetylmuramoyl-(N-acetylglucosamine)-L-ala-D-glu-meso-2,6-diaminopimeloyl-D-ala-D-ala [cytosol] + Two linked disacharide pentapeptide murein units (uncrosslinked, middle of chain) [periplasm] => H+ [cytosol] + Undecaprenyl diphosphate [cytosol] + Three linked disacharide pentapeptide murein units (uncrosslinked, middle of chain) [periplasm]. Murein polymerizing transglycosylase 2 (three linked units), encoded by WP_004284033.1 or WP_064130653.1 or (WP_004284462.1 and WP_064130653.1).
- Three linked disacharide pentapeptide murein units (uncrosslinked, middle of chain) => 2 D-Alanine + Three disacharide linked murein units (pentapeptide crosslinked tetrapeptide (A2pm->D-ala) tetrapeptide corsslinked tetrapeptide (A2pm->D-ala)) (middle of chain) in the periplasm. Murein crosslinking transpeptidase 1A:(A2pm->D-ala) (periplasm), encoded by WP_004283230.1 or WP_004284702.1 or WP_064130653.1.
- H2O + Three disacharide linked murein units (pentapeptide crosslinked tetrapeptide (A2pm->D-ala) tetrapeptide corsslinked tetrapeptide (A2pm->D-ala)) (middle of chain) => D-Alanine + Three disacharide linked murein units (tetrapeptide crosslinked tetrapeptide (A2pm->D-ala) & tetrapeptide corsslinked tetrapeptide (A2pm->D-ala)) (middle of chain) in the periplasm. Murein D,D-carboxypeptidase (murein5px4px4p) (periplasm) (EC 3.4.16.4), encoded by WP_064130641.1 or WP_064130710.1.